One subsystem of EMBL GEMs Paraburkholderia phymatum STM815, a genome-scale metabolic model of Paraburkholderia phymatum STM815: 12 reactions and 11 genes.
The model file names no subsystems; reactions are grouped by the subsystem or pathway that their identifiers have in BiGG, VMH, KEGG or MetaCyc, so a group may be only a fragment of its pathway.

- N-Acetyl-D-mannosamine + H2O + Phosphoenolpyruvate -> N-Acetylneuraminate + Phosphate in the cytosol. N-Acetylneuraminate pyruvate-lyase (EC 2.5.1.56), encoded by WP_012402356.1.
- H2O + Two linked disacharide pentapeptide and tripeptide murein units (uncrosslinked, middle of chain) -> D-Alanine + Two linked disacharide tetrapeptide and tripeptide murein units (uncrosslinked, middle of chain) in the periplasm. Murein D,D-carboxypeptidase (murein5p3p) (periplasm) (EC 3.4.16.4), encoded by WP_012399634.1 or WP_041763675.1.
- 2 Undecaprenyl-diphospho-N-acetylmuramoyl-(N-acetylglucosamine)-L-ala-D-glu-meso-2,6-diaminopimeloyl-D-ala-D-ala [cytosol] -> 2 H+ [cytosol] + 2 Undecaprenyl diphosphate [cytosol] + Two linked disacharide pentapeptide murein units (uncrosslinked, middle of chain) [periplasm]. Murein polymerizing transglycosylase, encoded by WP_012400349.1 or WP_012402050.1 or WP_012402168.1 or WP_085965107.1 or (WP_012399949.1 and WP_012400349.1) or (WP_012399949.1 and WP_012402168.1).
- Two linked disacharide pentapeptide murein units (uncrosslinked, middle of chain) -> D-Alanine + Two disacharide linked murein units, pentapeptide crosslinked tetrapeptide (A2pm->D-ala) (middle of chain) in the periplasm. Murein crosslinking transpeptidase 1A:(A2pm->D-ala) (periplasm), encoded by WP_012399475.1 or WP_012402050.1 or WP_012402168.1 or WP_012403128.1.
- H2O + Two disacharide linked murein units, pentapeptide crosslinked tetrapeptide (A2pm->D-ala) (middle of chain) -> D-Alanine + Two disacharide linked murein units, tetrapeptide corsslinked tetrapeptide (A2pm->D-ala) (middle of chain) in the periplasm. Murein D,D-carboxypeptidase (murein5px4p) (periplasm) (EC 3.4.16.4), encoded by WP_012399634.1 or WP_041763675.1.
- Two linked disacharide pentapeptide murein units (uncrosslinked, middle of chain) -> D-Alanyl-D-alanine + Two disacharide linked murein units, pentapeptide corsslinked tripeptide (A2pm->A2pm) (middle of chain) in the periplasm. Murein crosslinking transpeptidase 1B:(A2pm->A2pm) (periplasm), encoded by WP_012402168.1.
- H2O + Two disacharide linked murein units, pentapeptide corsslinked tripeptide (A2pm->A2pm) (middle of chain) -> D-Alanyl-D-alanine + Two disacharide linked murein units, tripeptide crosslinked tripeptide (A2pm->A2pm) (middle of chain) in the periplasm. Murein L,D-carboxypeptidase (murein5px3p) (periplasm) (EC 3.4.17.13), no gene assigned.
- H2O + Two linked disacharide pentapeptide murein units (uncrosslinked, middle of chain) -> D-Alanine + Two linked disacharide pentapeptide and tetrapeptide murein units (uncrosslinked, middle of chain) in the periplasm. Murein D,D-carboxypeptidase (murein5p5p) (periplasm) (EC 3.4.16.4), encoded by WP_012399634.1 or WP_041763675.1.
- H2O + Two linked disacharide pentapeptide and tetrapeptide murein units (uncrosslinked, middle of chain) -> D-Alanine + Two linked disacharide tetrapeptide murein units (uncrosslinked, middle of chain) in the periplasm. Murein D,D-carboxypeptidase (murein5p4p) (periplasm) (EC 3.4.16.4), encoded by WP_012399634.1 or WP_041763675.1.
- Undecaprenyl-diphospho-N-acetylmuramoyl-(N-acetylglucosamine)-L-ala-D-glu-meso-2,6-diaminopimeloyl-D-ala-D-ala [cytosol] + Two linked disacharide pentapeptide murein units (uncrosslinked, middle of chain) [periplasm] -> H+ [cytosol] + Undecaprenyl diphosphate [cytosol] + Three linked disacharide pentapeptide murein units (uncrosslinked, middle of chain) [periplasm]. Murein polymerizing transglycosylase 2 (three linked units), encoded by WP_012400349.1 or WP_012402168.1 or WP_041764052.1 or (WP_012399949.1 and WP_012400349.1) or (WP_012399949.1 and WP_012402168.1).
- Three linked disacharide pentapeptide murein units (uncrosslinked, middle of chain) -> 2 D-Alanine + Three disacharide linked murein units (pentapeptide crosslinked tetrapeptide (A2pm->D-ala) tetrapeptide corsslinked tetrapeptide (A2pm->D-ala)) (middle of chain) in the periplasm. Murein crosslinking transpeptidase 1A:(A2pm->D-ala) (periplasm), encoded by WP_012399475.1 or WP_012402050.1 or WP_012402168.1 or WP_012403128.1.
- H2O + Three disacharide linked murein units (pentapeptide crosslinked tetrapeptide (A2pm->D-ala) tetrapeptide corsslinked tetrapeptide (A2pm->D-ala)) (middle of chain) -> D-Alanine + Three disacharide linked murein units (tetrapeptide crosslinked tetrapeptide (A2pm->D-ala) & tetrapeptide corsslinked tetrapeptide (A2pm->D-ala)) (middle of chain) in the periplasm. Murein D,D-carboxypeptidase (murein5px4px4p) (periplasm) (EC 3.4.16.4), encoded by WP_012399634.1 or WP_041763675.1.

Genes: WP_012402356.1, WP_012399475.1, WP_012402050.1, WP_012402168.1, WP_012403128.1, WP_012399634.1, WP_041763675.1, WP_012400349.1, WP_085965107.1, WP_012399949.1, WP_041764052.1

Subsystem: Murein Biosynthesis